Reactions with no subsystem in unclassified Lachnoclostridium (metagenomic species pangenome msp_0591) (part 2 of 2)
Subsystem of Gut microbiome atlas model msp_0591, a genome-scale metabolic model of unclassified Lachnoclostridium (metagenomic species pangenome msp_0591). It holds 453 reactions.

227. murein D,D-carboxypeptidase (murein5px4px4p) (periplasm), EC 3.4.16.4
   H2O + three disacharide linked murein units (pentapeptide crosslinked tetrapeptide (A2pm->D-ala) tetrapeptide corsslinked tetrapeptide (A2pm->D-ala)) (middle of chain) ⇌ D-Alanine + three disacharide linked murein units (tetrapeptide crosslinked tetrapeptide (A2pm->D-ala) & tetrapeptide corsslinked tetrapeptide (A2pm->D-ala)) (middle of chain)  (cytosol)

228. murein D,D-carboxypeptidase (murein5p5p) (periplasm), EC 3.4.16.4
   H2O + two linked disacharide pentapeptide murein units (uncrosslinked, middle of chain) ⇌ D-Alanine + two linked disacharide pentapeptide and tetrapeptide murein units (uncrosslinked, middle of chain)  (cytosol)

229. murein D,D-carboxypeptidase (murein5p4p) (periplasm), EC 3.4.16.4
   H2O + two linked disacharide pentapeptide and tetrapeptide murein units (uncrosslinked, middle of chain) ⇌ D-Alanine + two linked disacharide tetrapeptide murein units (uncrosslinked, middle of chain)  (cytosol)

230. murein D,D-carboxypeptidase (murein5p3p) (periplasm), EC 3.4.16.4
   H2O + two linked disacharide pentapeptide and tripeptide murein units (uncrosslinked, middle of chain) ⇌ D-Alanine + two linked disacharide tetrapeptide and tripeptide murein units (uncrosslinked, middle of chain)  (cytosol)

231. murein L,D-carboxypeptidase (murein4p3p) (periplasm), EC 3.4.17.13
   H2O + two linked disacharide tetrapeptide and tripeptide murein units (uncrosslinked, middle of chain) ⇌ D-Alanine + two linked disacharide tripeptide murein units (uncrosslinked, middle of chain)  (cytosol)

232. murein D,D-endopeptidase (murein5px4p) (periplasm)
   H2O + two disacharide linked murein units, pentapeptide crosslinked tetrapeptide (A2pm->D-ala) (middle of chain) ⇌ two linked disacharide pentapeptide and tetrapeptide murein units (uncrosslinked, middle of chain)  (cytosol)

233. 5'-ribonucleotide phosphohydrolase, EC 3.1.3.5
   H2O + 5'-Ribonucleotide → Phosphate + H+ + Ribonucleoside  (cytosol)

234. FACOAL140(ISO), EC 6.2.1.3
   ATP + CoA + H+ + fa1 → PPi + AMP + fa1coa  (cytosol)

235. FACOAL150(anteiso), EC 6.2.1.3
   ATP + CoA + H+ + fa4 → PPi + AMP + fa4coa  (cytosol)

236. FACOAL150(ISO), EC 6.2.1.3
   ATP + CoA + H+ + fa3 → PPi + AMP + fa3coa  (cytosol)

237. FACOAL160(ISO), EC 6.2.1.3
   ATP + CoA + H+ + fa6 → PPi + AMP + fa6coa  (cytosol)

238. FACOAL170(anteiso), EC 6.2.1.3
   ATP + CoA + H+ + fa12 → PPi + AMP + fa12coa  (cytosol)

239. FACOAL170(ISO), EC 6.2.1.3
   ATP + CoA + H+ + fa11 → PPi + AMP + fa11coa  (cytosol)

240. Chloride:hydrogen-peroxide oxidoreductase, EC 1.11.1.10
   H2O2 + 2 Cl- + 2 RH ⇌ 2 H2O + 2 RCl  (cytosol)

241. Dinucleotide nucleotidohydrolase, EC 3.6.1.9
   H2O + Dinucleotide → 2 Mononucleotide  (cytosol)

242. 3-Acylpyruvate acylhydrolase, EC 3.7.1.5
   H2O + 3-Acylpyruvate → Pyruvate + Carboxylic acid + H+  (cytosol)

243. Secondary_alcohol:NAD+ oxidoreductase, EC 1.1.1.1
   NADH + H+ + Ketone → NAD + Secondary alcohol  (cytosol)

244. primary_alcohol:NADP+ oxidoreductase, EC 1.1.1.2, 1.1.1.71
   NADPH + H+ + RCHO → NADP + 1-Alcohol  (cytosol)

245. 1-Haloalkane halidohydrolase, EC 3.8.1.5
   H2O + 1-Haloalkane ⇌ H+ + 1-Alcohol + Halide  (cytosol)

246. Orthophosphoric-monoester phosphohydrolase (alkaline optimum), EC 3.1.3.1, 3.1.3.2
   H2O + Phosphate monoester → Phosphate + Alcohol + H+  (cytosol)

247. Dethiobiotin:sulfur sulfurtransferase, EC 2.8.1.6
   2 S-Adenosyl-L-methionine + S + Dethiobiotin → 2 L-Methionine + BIOT + 2 5'-Deoxyadenosine  (cytosol)

248. Formate acetyltransferase-glycine, EC 1.97.1.4
   S-Adenosyl-L-methionine + Dihydroflavodoxin + [Formate C-acetyltransferase]-glycine ⇌ L-Methionine + 5'-Deoxyadenosine + Flavodoxin semiquinone + [Formate C-acetyltransferase]-glycin-2-yl radical  (cytosol)

249. L-methionine:thioredoxin-disulfide S-oxidoreductase, EC 1.8.4.11, 1.8.4.13
   H2O + L-Methionine + trdox ⇌ trdrd + L-Methionine (S)-S-oxide  (cytosol)

250. cysteine synthase (Thiosulfate), EC 4.2.99.8, 2.5.1.47, 2.5.1.49
   H2S2O3 + O-Acetyl-L-serine + trdrd → Acetate + Sulfite + L-Cysteine + trdox  (cytosol)

251. O-Succinyl-L-homoserine succinate-lyase (adding cysteine), EC 2.5.1.48, 4.2.99.9
   Succinate + Cystathionine ⇌ L-Cysteine + O-Succinyl-L-homoserine  (cytosol)

252. peptide-L-methionine:thioredoxin-disulfide S-oxidoreductase, EC 1.8.4.11
   H2O + trdox + Peptide-L-methionine ⇌ trdrd + Peptide-L-methionine (S)-S-oxide  (cytosol)

253. 2'-Deoxyribonucleoside diphosphate:oxidized-thioredoxin, EC 1.17.4.1
   trdrd + Ribonucleoside diphosphate → H2O + 2'-Deoxyribonucleoside diphosphate + trdox  (cytosol)

254. peptide-methionine:thioredoxin-disulfide S-oxidoreductase, EC 1.8.4.12
   H2O + trdox + Peptide-L-methionine ⇌ trdrd + Peptide-L-methionine (R)-S-oxide  (cytosol)

255. 2'-Deoxyribonucleoside triphosphate:oxydized-thioredoxin, EC 1.17.4.2
   Ribonucleoside triphosphate + trdrd → H2O + 2'-Deoxyribonucleoside triphosphate + trdox  (cytosol)

256. L-Histidinal:NAD+ oxidoreductase, EC 1.1.1.23
   2 NADH + H+ + L-Histidine → H2O + 2 NAD + L-Histidinal  (cytosol)

257. 2-Lysophosphatidylcholine acylhydrolase, EC 3.1.1.5
   2 H2O + Lecithin → 2 Carboxylic acid + 2 H+ + Glycerophosphocholine  (cytosol)

258. (S)-2-Hydroxy-acid:oxygen 2-oxidoreductase, EC 1.1.3.15
   O2 + (S)-2-Hydroxyacid → H2O2 + 2-Oxo acid  (cytosol)

259. rxn05778, EC 1.4.1.1, 1.4.1.2, 1.4.1.3, 1.4.1.4, 1.4.1.5, 1.4.1.7, 1.4.1.8, 1.4.1.9, 1.4.1.10, 1.4.1.12, 1.4.1.15, 1.4.1.19, 1.4.1.20
   NADH + NH3 + 2-Oxo acid → H2O + NAD + alpha-Amino acid  (cytosol)

260. rxn05779, EC 1.4.1.1, 1.4.1.2, 1.4.1.3, 1.4.1.4, 1.4.1.5, 1.4.1.7, 1.4.1.8, 1.4.1.9, 1.4.1.10, 1.4.1.12, 1.4.1.15, 1.4.1.19, 1.4.1.20
   NADPH + NH3 + 2-Oxo acid → H2O + NADP + alpha-Amino acid  (cytosol)

261. triacylglycerol acylhydrolase, EC 3.1.1.3, 3.1.1.34, 3.1.1.79
   H2O + Triglyceride → Carboxylic acid + H+ + 1,2-Diacyl-sn-glycerol  (cytosol)

262. 1,2-Diacyl-sn-glycerol acylhydrolase, EC 3.1.1.3
   H2O + 1,2-Diacyl-sn-glycerol → Carboxylic acid + H+ + 2-Glyceride  (cytosol)

263. acyl-[acyl-carrier-protein]:NAD+ oxidoreductase, EC 1.3.1.9
   NADH + H+ + trans-2,3-Dehydroacyl-[acyl-carrier protein] → NAD + Acyl-[acyl-carrier protein]  (cytosol)

264. NADH:ubiquinone oxidoreductase, EC 1.6.5.3
   NADH + H+ + Q → NAD + QH2  (cytosol)

265. ATP:protein-L-histidine N(pi)-phosphotransferase, EC 2.7.13.1
   ADP + H+ + Protein N-pros-phosphohistidine → ATP + Protein histidine  (cytosol)

266. UDPgalactose:beta-D-galactosyl-1,4-N-acetyl-D-glucosaminide, EC 2.4.1.87
   UDP-galactose + beta-D-Galactosyl-1,4-N-acetyl-D-glucosaminyl-R ⇌ UDP + alpha-D-Galactosyl-1,3-beta-D-galactosyl-1,4-N-acetyl-D- glucosaminyl-R  (cytosol)

267. rxn06285, EC 2.1.1.72
   S-Adenosyl-L-methionine + DNA adenine → S-Adenosyl-homocysteine + H+ + DNA 6-methylaminopurine  (cytosol)

268. tRNA-uridine uracilmutase, EC 5.4.99.12
   tRNA uridine → tRNA pseudouridine  (cytosol)

269. alpha-L-fucoside fucohydrolase, EC 3.2.1.51
   H2O + alpha-L-Fucoside → Alcohol + L-Fucose  (cytosol)

270. tRNA-guanine:queuine tRNA-ribosyltransferase, EC 2.4.2.29
   Base Q + tRNA guanine → H+ + Guanine + tRNA queuine  (cytosol)

271. Monocarboxylic acid amide amidohydrolase, EC 3.5.1.4
   H2O + Monocarboxylic acid amide → NH3 + Carboxylic acid  (cytosol)

272. NADH:protein-disulfide oxidoreductase, EC 1.8.1.8
   NAD + Protein dithiol → NADH + H+ + Protein disulfide  (cytosol)

273. NADPH:protein-disulfide oxidoreductase, EC 1.8.1.8
   NADP + Protein dithiol ⇌ NADPH + H+ + Protein disulfide  (cytosol)

274. UDPglucose:poly(glycerol-phosphate) alpha-D-glucosyltransferase, EC 2.4.1.52
   UDP-glucose + (Glycerophosphate)n ⇌ UDP + alpha-D-Glucosylpoly(glycerol phosphate)  (cytosol)

275. S-(2-Hydroxyacyl)glutathione hydrolase, EC 3.1.2.6
   H2O + S-(2-Hydroxyacyl)glutathione → GSH + 2-Hydroxy carboxylate  (cytosol)

276. arsenate reductase, EC 1.20.4.1
   2 GSH + 2 H+ + Arsenate ⇌ H2O + Oxidized glutathione + Arsenite  (cytosol)

277. Aminoacyl-tRNA aminoacylhydrolase, EC 3.1.1.29
   H2O + N-Substituted aminoacyl-tRNA → H+ + tRNA + N-Substituted amino acid  (cytosol)

278. Digalactosyl-diacylglycerol galactohydrolase, EC 3.2.1.22
   H2O + DGDG → Galactose + MGDG  (cytosol)

279. UDP-N-acetyl-D-glucosamine:N-acetyl-D-glucosaminyl diphosphodolichol, EC 2.4.1.141
   UDP-N-acetylglucosamine + N-Acetyl-D-glucosaminyldiphosphodolichol ⇌ UDP + Chitobiosyldiphosphodolichol  (cytosol)

280. D-Galactosyl-N-acetyl-D-galactosaminyl-(N-acetylneuraminyl)-D-, EC 3.2.1.23
   H2O + GM1 → Galactose + GM2  (cytosol)

281. Cyanoglycoside glucohydrolase, EC 3.2.1.21
   H2O + Cyanoglycoside → D-Glucose + Cyanohydrin  (cytosol)

282. UDP-glucose:1,2-diacyl-3-O-(alpha-D-glucopyranosyl)-sn-glycerol, EC 2.4.1.208
   UDP-glucose + 1,2-Diacyl-3-O-(alpha-D-glucopyranosyl)-sn-glycerol ⇌ UDP + Glcalpha1->2Glcalpha1->3acyl2Gro  (cytosol)

283. rxn06889, EC 1.1.1.1
   cis-3-Chloro-2-propene-1-ol → 2 H+ + cis-3-Chloroallyl aldehyde  (cytosol)

284. rubredoxin:superoxide oxidoreductase, EC 1.15.1.2
   2 H+ + O2- + Reduced rubredoxin ⇌ H2O2 + Oxidized rubredoxin  (cytosol)

285. N-carbamoyl-L-amino acid amidohydrolase, EC 3.5.1.87
   H2O + H+ + N-Carbamoyl-L-amino acid ⇌ CO2 + NH3 + L-Amino acid  (cytosol)

286. rxn07056, EC 3.5.1.1, 3.5.1.2, 3.5.1.3, 3.5.1.4, 3.5.1.5, 3.5.1.6, 3.5.1.12, 3.5.1.19, 3.5.1.20, 3.5.1.29, 3.5.1.30, 3.5.1.35, 3.5.1.38, 3.5.1.42, 3.5.1.43, 3.5.1.44
   H2O + Amide → NH3 + Carboxylic acid  (cytosol)

287. rxn07059, EC 3.5.3.5, 3.5.3.6, 3.5.3.9, 3.5.3.12, 3.5.3.13
   NH3 + Amide → H2O + H+ + Amidines  (cytosol)

288. NADH:quinone oxidoreductase, EC 1.6.5.2
   NADH + H+ + Chinone → NAD + Quinol  (cytosol)

289. rxn07846, EC 4.6.1.-
   2 GTP ⇌ 2 PPi + cdiGMP  (cytosol)

290. 3-oxoacyl-[acyl-carrier-protein] reductase (n-C12:1), EC 1.1.1.100
   NADPH + H+ + 3-oxo-cis-dodec-5-enoyl-[acyl-carrier protein] → NADP + (R)-3-hydroxy-cis-dodec-5-enoyl-[acyl-carrier protein]  (cytosol)

291. 3-oxoacyl-[acyl-carrier-protein] reductase (n-C14:1), EC 1.1.1.100
   NADPH + H+ + 3-oxo-cis-myristol-7-eoyl-[acyl-carrier protein] → NADP + (R)-3-hydroxy-cis-myristol-7-eoyl-[acyl-carrier protein]  (cytosol)

292. 3-oxoacyl-[acyl-carrier-protein] reductase (n-C16:1), EC 1.1.1.100
   NADPH + H+ + 3-oxo-cis-palm-9-eoyl-[acyl-carrier protein] → NADP + (R)-3-hydroxy-cis-palm-9-eoyl-[acyl-carrier protein]  (cytosol)

293. 3-oxoacyl-[acyl-carrier-protein] reductase (n-C18:0), EC 1.1.1.100
   NADPH + H+ + 3-Oxooctadecanoyl-[acyl-carrier protein] → NADP + R-3-Hydroxyoctadecanoyl-acyl-carrierprotein-  (cytosol)

294. 3-oxoacyl-[acyl-carrier-protein] reductase (n-C18:1), EC 1.1.1.100
   NADPH + H+ + 3-oxo-cis-vacc-11-enoyl-[acyl-carrier protein] → NADP + (R)-3-hydroxy-cis-vacc-11-enoyl-[acyl-carrier protein]  (cytosol)

295. 3-oxoacyl-[acyl-carrier-protein] reductase (n-C4:0), EC 1.1.1.100
   NADPH + H+ + Acetoacetyl-ACP → NADP + (R)-3-Hydroxyacyl-[acyl-carrier protein]  (cytosol)

296. Biotin synthase, EC 2.8.1.6
   S-Adenosyl-L-methionine + S + Dethiobiotin → L-Methionine + H+ + BIOT + 5'-Deoxyadenosine  (cytosol)

297. diacylglycerol kinase (n-C12:0), EC 2.7.1.107
   ATP + 1,2-Diacyl-sn-glycerol didodecanoyl → ADP + 1,2-didodecanoyl-sn-glycerol 3-phosphate  (cytosol)

298. diacylglycerol kinase (n-C14:0), EC 2.7.1.107
   ATP + 1,2-Diacyl-sn-glycerol ditetradecanoyl → ADP + 1,2-ditetradecanoyl-sn-glycerol 3-phosphate  (cytosol)

299. diacylglycerol kinase (n-C14:1), EC 2.7.1.107
   ATP + 1,2-Diacyl-sn-glycerol ditetradec-7-enoyl → ADP + 1,2-ditetradec-7-enoyl-sn-glycerol 3-phosphate  (cytosol)

300. diacylglycerol kinase (n-C16:0), EC 2.7.1.107
   ATP + 1,2-Diacyl-sn-glycerol dihexadecanoyl → ADP + 1,2-dihexadecanoyl-sn-glycerol 3-phosphate  (cytosol)

301. diacylglycerol kinase (n-C16:1), EC 2.7.1.107
   ATP + 1,2-Diacyl-sn-glycerol dihexadec-9-enoyl → ADP + 1,2-dihexadec-9-enoyl-sn-glycerol 3-phosphate  (cytosol)

302. diacylglycerol kinase (n-C18:0), EC 2.7.1.107
   ATP + 1,2-Diacyl-sn-glycerol dioctadecanoyl → ADP + 1,2-dioctadecanoyl-sn-glycerol 3-phosphate  (cytosol)

303. diacylglycerol kinase (n-C18:1), EC 2.7.1.107
   ATP + 1,2-Diacyl-sn-glycerol dioctadec-11-enoyl → ADP + 1,2-dioctadec-11-enoyl-sn-glycerol 3-phosphate  (cytosol)

304. enoyl-[acyl-carrier-protein] reductase (NADH) (n-C12:1), EC 1.3.1.9
   NADH + H+ + trans-3-cis-5-dodecenoyl-[acyl-carrier protein] → NAD + cis-dodec-5-enoyl-[acyl-carrier protein]  (cytosol)

305. enoyl-[acyl-carrier-protein] reductase (NADH) (n-C14:1), EC 1.3.1.9
   NADH + H+ + trans-3-cis-7-myristoleoyl-[acyl-carrier protein] → NAD + Tetradecenoyl-ACP  (cytosol)

306. enoyl-[acyl-carrier-protein] reductase (NADH) (n-C16:1), EC 1.3.1.9
   NADH + H+ + trans-3-cis-9-palmitoleoyl-[acyl-carrier protein] → NAD + Hexadecenoyl-ACP  (cytosol)

307. enoyl-[acyl-carrier-protein] reductase (NADH) (n-C18:0), EC 1.3.1.9
   NADH + H+ + trans-octadec-2-enoyl-[acyl-carrier protein] → NAD + Octadecanoyl-ACP  (cytosol)

308. enoyl-[acyl-carrier-protein] reductase (NADH) (n-C18:1), EC 1.3.1.9
   NADH + H+ + trans-3-cis-11-vacceoyl-[acyl-carrier protein] → NAD + Octadecenoyl-ACP  (cytosol)

309. fatty-acid-CoA ligase (decanoate transport via vectoral Co-A coupling), EC 6.2.1.3
   ATP + CoA + H+ + Decanoate → PPi + AMP + Decanoyl-CoA  (cytosol)

310. fatty-acid-CoA ligase (hexanoate transport via vectoral Co-A coupling), EC 6.2.1.3
   ATP + CoA + H+ + Hexanoate → PPi + AMP + Hexanoyl-CoA  (cytosol)

311. fatty-acid-CoA ligase (octanoate transport via vectoral Co-A coupling), EC 6.2.1.3
   ATP + CoA + H+ + octanoate → PPi + AMP + Octanoyl-CoA  (cytosol)

312. Glycerophosphodiester phosphodiesterase (Glycerophosphoserine), EC 3.1.4.46
   H2O + Glycerophosphoserine → L-Serine + Glycerol-3-phosphate  (cytosol)

313. heptosyltransferase IV (LPS core synthesis), EC 2.4.1.56
   ADP-L-glycero-D-manno-heptose + glucosyl-glucosyl-galactosyl-glucosyl-inner core oligosaccharide lipid A ⇌ ADP + core oligosaccharide lipid A  (cytosol)

314. Lysophospholipase L1 (2-acylglycerophosphoethanolamine, n-C12:0) (periplasm), EC 3.1.1.5
   H2O + 1-Acyl-sn-glycero-3-phosphoethanolamine dodecanoyl → H+ + Glycerophosphoethanolamine + ddca  (cytosol)

315. Lysophospholipase L1 (2-acylglycerophosphoethanolamine, n-C14:0) (periplasm), EC 3.1.1.5
   H2O + 1-Acyl-sn-glycero-3-phosphoethanolamine tetradecanoyl → H+ + Glycerophosphoethanolamine + Myristic acid  (cytosol)

316. Lysophospholipase L1 (2-acylglycerophosphoethanolamine, n-C14:1) (periplasm), EC 3.1.1.5
   H2O + 1-Acyl-sn-glycero-3-phosphoethanolamine tetradec-7-enoyl → H+ + Glycerophosphoethanolamine + tetradecenoate  (cytosol)

317. Lysophospholipase L1 (2-acylglycerophosphoethanolamine, n-C16:0) (periplasm), EC 3.1.1.5
   H2O + 1-Acyl-sn-glycero-3-phosphoethanolamine hexadecanoyl → H+ + Palmitate + Glycerophosphoethanolamine  (cytosol)

318. Lysophospholipase L1 (2-acylglycerophosphoethanolamine, n-C16:1) (periplasm), EC 3.1.1.5
   H2O + 1-Acyl-sn-glycero-3-phosphoethanolamine hexadec-9-enoyl → H+ + Glycerophosphoethanolamine + hexadecenoate  (cytosol)

319. Lysophospholipase L1 (2-acylglycerophosphoethanolamine, n-C18:0) (periplasm), EC 3.1.1.5
   H2O + H+ + L-2-Lysophosphatidylethanolamine → Glycerophosphoethanolamine + ocdca  (cytosol)

320. Lysophospholipase L1 (2-acylglycerophosphoethanolamine, n-C18:1) (periplasm), EC 3.1.1.5
   H2O + L-2-Lysophosphatidylethanolamine → H+ + Glycerophosphoethanolamine + octadecenoate  (cytosol)

321. Lysophospholipase L1 (2-acylglycerophosphoglycerol, n-C12:0) (periplasm), EC 3.1.1.5
   H2O + 1-Acyl-sn-glycero-3-phosphoglycerol dodecanoyl → H+ + ddca + Glycerophosphoglycerol  (cytosol)

322. Glycerophosphodiester phosphodiesterase (Glycerophosphoglycerol), EC 3.1.4.46
   H2O + Glycerophosphoglycerol → Glycerol-3-phosphate + Glycerol  (cytosol)

323. Lysophospholipase L1 (2-acylglycerophosphoglycerol, n-C14:0) (periplasm), EC 3.1.1.5
   H2O + 1-Acyl-sn-glycero-3-phosphoglycerol tetradecanoyl → H+ + Glycerophosphoglycerol + Myristic acid  (cytosol)

324. Lysophospholipase L1 (2-acylglycerophosphoglycerol, n-C14:1) (periplasm), EC 3.1.1.5
   H2O + 1-Acyl-sn-glycero-3-phosphoglycerol tetradec-7-enoyl → H+ + Glycerophosphoglycerol + tetradecenoate  (cytosol)

325. Lysophospholipase L1 (2-acylglycerophosphoglycerol, n-C16:0) (periplasm), EC 3.1.1.5
   H2O + 1-Acyl-sn-glycero-3-phosphoglycerol hexadecanoyl → H+ + Palmitate + Glycerophosphoglycerol  (cytosol)

326. Lysophospholipase L1 (2-acylglycerophosphoglycerol, n-C16:1) (periplasm), EC 3.1.1.5
   H2O + 1-Acyl-sn-glycero-3-phosphoglycerol hexadec-9-enoyl → H+ + Glycerophosphoglycerol + hexadecenoate  (cytosol)

327. Lysophospholipase L1 (2-acylglycerophosphoglycerol, n-C18:0) (periplasm), EC 3.1.1.5
   H2O + 1-Acyl-sn-glycero-3-phosphoglycerol octadecanoyl → H+ + ocdca + Glycerophosphoglycerol  (cytosol)

328. Lysophospholipase L1 (2-acylglycerophosphoglycerol, n-C18:1) (periplasm), EC 3.1.1.5
   H2O + 1-Acyl-sn-glycero-3-phosphoglycerol octadec-11-enoyl → H+ + Glycerophosphoglycerol + octadecenoate  (cytosol)

329. Lysophospholipase L2 (2-acylglycerophosphotidate, n-C12:0), EC 3.1.1.5
   H2O + 2-dodecanoyl-sn-glycerol 3-phosphate → H+ + Glycerol-3-phosphate + ddca  (cytosol)

330. Lysophospholipase L2 (2-acylglycerophosphotidate, n-C14:0), EC 3.1.1.5
   H2O + 2-tetradecanoyl-sn-glycerol 3-phosphate → H+ + Glycerol-3-phosphate + Myristic acid  (cytosol)

331. Lysophospholipase L2 (2-acylglycerophosphotidate, n-C14:1), EC 3.1.1.5
   H2O + 2-tetradec-7-enoyl-sn-glycerol 3-phosphate → H+ + Glycerol-3-phosphate + tetradecenoate  (cytosol)

332. Lysophospholipase L2 (2-acylglycerophosphotidate, n-C16:0), EC 3.1.1.5
   H2O + 2-hexadecanoyl-sn-glycerol 3-phosphate → H+ + Glycerol-3-phosphate + Palmitate  (cytosol)

333. Lysophospholipase L2 (2-acylglycerophosphotidate, n-C16:1), EC 3.1.1.5
   H2O + 2-hexadec-9-enoyl-sn-glycerol 3-phosphate → H+ + Glycerol-3-phosphate + hexadecenoate  (cytosol)

334. Lysophospholipase L2 (2-acylglycerophosphotidate, n-C18:0), EC 3.1.1.5
   H2O + 2-octadecanoyl-sn-glycerol 3-phosphate → H+ + Glycerol-3-phosphate + ocdca  (cytosol)

335. Lysophospholipase L2 (2-acylglycerophosphotidate, n-C18:1), EC 3.1.1.5
   H2O + 2-octadec-11-enoyl-sn-glycerol 3-phosphate → H+ + Glycerol-3-phosphate + octadecenoate  (cytosol)

336. Lysophospholipase L2 (2-acylglycerophosphoethanolamine, n-C12:0), EC 3.1.1.5
   H2O + 2-Acyl-sn-glycero-3-phosphoethanolamine dodecanoyl → H+ + Glycerophosphoethanolamine + ddca  (cytosol)

337. Lysophospholipase L2 (2-acylglycerophosphoethanolamine, n-C14:0), EC 3.1.1.5
   H2O + 2-Acyl-sn-glycero-3-phosphoethanolamine tetradecanoyl → H+ + Glycerophosphoethanolamine + Myristic acid  (cytosol)

338. Lysophospholipase L2 (2-acylglycerophosphoethanolamine, n-C14:1), EC 3.1.1.5
   H2O + 2-Acyl-sn-glycero-3-phosphoethanolamine tetradec-7-enoyl → H+ + Glycerophosphoethanolamine + tetradecenoate  (cytosol)

339. Lysophospholipase L2 (2-acylglycerophosphoethanolamine, n-C16:0), EC 3.1.1.5
   H2O + 2-Acyl-sn-glycero-3-phosphoethanolamine (n-C16:0) → H+ + Palmitate + Glycerophosphoethanolamine  (cytosol)

340. Lysophospholipase L2 (2-acylglycerophosphoethanolamine, n-C16:1), EC 3.1.1.5
   H2O + 2-Acyl-sn-glycero-3-phosphoethanolamine hexadec-9-enoyl → H+ + Glycerophosphoethanolamine + hexadecenoate  (cytosol)

341. Lysophospholipase L2 (2-acylglycerophosphoethanolamine, n-C18:0), EC 3.1.1.5
   H2O + 2-Acyl-sn-glycero-3-phosphoethanolamine (n-C18:0) → H+ + Glycerophosphoethanolamine + ocdca  (cytosol)

342. Lysophospholipase L2 (2-acylglycerophosphoethanolamine, n-C18:1), EC 3.1.1.5
   H2O + 2-Acyl-sn-glycero-3-phosphoethanolamine octadec-11-enoyl → H+ + Glycerophosphoethanolamine + octadecenoate  (cytosol)

343. Lysophospholipase L2 (2-acylglycerophosphoglycerol, n-C12:0), EC 3.1.1.5
   H2O + 2-Acyl-sn-glycero-3-phosphoglycerol dodecanoyl → H+ + ddca + Glycerophosphoglycerol  (cytosol)

344. Lysophospholipase L2 (2-acylglycerophosphoglycerol, n-C14:0), EC 3.1.1.5
   H2O + 2-Acyl-sn-glycero-3-phosphoglycerol tetradecanoyl → H+ + Glycerophosphoglycerol + Myristic acid  (cytosol)

345. Lysophospholipase L2 (2-acylglycerophosphoglycerol, n-C14:1), EC 3.1.1.5
   H2O + 2-Acyl-sn-glycero-3-phosphoglycerol tetradec-7-enoyl → H+ + Glycerophosphoglycerol + tetradecenoate  (cytosol)

346. Lysophospholipase L2 (2-acylglycerophosphoglycerol, n-C16:0), EC 3.1.1.5
   H2O + 2-Acyl-sn-glycero-3-phosphoglycerol hexadecanoyl → H+ + Palmitate + Glycerophosphoglycerol  (cytosol)

347. Lysophospholipase L2 (2-acylglycerophosphoglycerol, n-C16:1), EC 3.1.1.5
   H2O + 2-Acyl-sn-glycero-3-phosphoglycerol hexadec-9-enoyl → H+ + Glycerophosphoglycerol + hexadecenoate  (cytosol)

348. Lysophospholipase L2 (2-acylglycerophosphoglycerol, n-C18:0), EC 3.1.1.5
   H2O + 2-Acyl-sn-glycero-3-phosphoglycerol octadecanoyl → H+ + ocdca + Glycerophosphoglycerol  (cytosol)

349. Lysophospholipase L2 (2-acylglycerophosphoglycerol, n-C18:1), EC 3.1.1.5
   H2O + 2-Acyl-sn-glycero-3-phosphoglycerol octadec-11-enoyl → H+ + Glycerophosphoglycerol + octadecenoate  (cytosol)

350. Lysyl-tRNA synthetase, EC 6.1.1.6
   ATP + L-Lysine + H+ + tRNA(Lys) → PPi + AMP + L-Lysine-tRNA (Lys)  (cytosol)

351. murein L,D-carboxypeptidase (murein5px4p) (periplasm), EC 3.4.17.13
   H2O + two disacharide linked murein units, pentapeptide crosslinked tetrapeptide (A2pm->D-ala) (middle of chain) ⇌ Ala-Ala + two disacharide linked murein units, tripeptide crosslinked tetrapeptide (A2pm->D-ala) (middle of chain)  (cytosol)

352. murein L,D-carboxypeptidase (murein5p5p) (periplasm), EC 3.4.17.13
   H2O + two linked disacharide pentapeptide murein units (uncrosslinked, middle of chain) ⇌ Ala-Ala + two linked disacharide pentapeptide and tripeptide murein units (uncrosslinked, middle of chain)  (cytosol)

353. 5'-nucleotidase (dIMP), EC 3.1.3.5
   H2O + dIMP → Phosphate + H+ + Deoxyinosine  (cytosol)

354. Nucleoside triphosphate tripolyhydrolase, EC 3.1.5.1
   H2O + GTP → H+ + Guanosine + Triphosphate  (cytosol)

355. polyphosphate kinase, EC 2.7.4.1
   ATP + Phosphate + H+ ⇌ ADP + PPi  (cytosol)

356. protoporphyrinogen oxidase (aerobic), EC 1.3.3.4
   1.5 O2 + ProtoporphyrinogenIX → 3 H2O + Protoporphyrin  (cytosol)

357. ferrochelatase
   Fe2+ + Protoporphyrin ⇌ Heme + 2 H+  (cytosol)

358. protoporphyrinogen oxidase (anaerobic), EC 1.3.3.4
   3 Fumarate + ProtoporphyrinogenIX → 3 Succinate + Protoporphyrin  (cytosol)

359. Phosphatidylserine decarboxylase (n-C12:0), EC 4.1.1.65
   2 H+ + phosphatidylserine didodecanoyl ⇌ CO2 + phosphatidylethanolamine didodecanoyl  (cytosol)

360. Phosphatidylserine decarboxylase (n-C14:0), EC 4.1.1.65
   2 H+ + phosphatidylserine ditetradecanoyl ⇌ CO2 + phosphatidylethanolamine ditetradecanoyl  (cytosol)

361. Phosphatidylserine decarboxylase (n-C14:1), EC 4.1.1.65
   2 H+ + phosphatidylserine ditetradec-7-enoyl ⇌ CO2 + phosphatidylethanolamine ditetradec-7-enoyl  (cytosol)

362. Phosphatidylserine decarboxylase (n-C16:0), EC 4.1.1.65
   2 H+ + phosphatidylserine dihexadecanoyl ⇌ CO2 + phosphatidylethanolamine dihexadecanoyl  (cytosol)

363. Phosphatidylserine decarboxylase (n-C16:1), EC 4.1.1.65
   2 H+ + phosphatidylserine dihexadec-9-enoyl ⇌ CO2 + phosphatidylethanolamine dihexadec-9enoyl  (cytosol)

364. Phosphatidylserine decarboxylase (n-C18:0), EC 4.1.1.65
   2 H+ + phosphatidylserine dioctadecanoyl ⇌ CO2 + phosphatidylethanolamine dioctadecanoyl  (cytosol)

365. Phosphatidylserine decarboxylase (n-C18:1), EC 4.1.1.65
   2 H+ + phosphatidylserine dioctadec-11-enoyl ⇌ CO2 + phosphatidylethanolamine dioctadec-11-enoyl  (cytosol)

366. UDP-N-acetyl-D-glucosamine pyrophosphohydrolase (periplasm), EC 3.6.1.45
   H2O + UDP-N-acetylglucosamine → UMP + N-Acetyl-D-glucosamine1-phosphate  (cytosol)

367. N-acetyl-D-glucosamine 1-phosphatase (periplasm), EC 3.1.3.10
   H2O + N-Acetyl-D-glucosamine1-phosphate → Phosphate + H+ + N-Acetyl-D-glucosamine  (cytosol)

368. UDPgalactose pyrophosphohydrolase, EC 3.6.1.45
   H2O + UDP-galactose → UMP + D-Galactose 1-phosphate  (cytosol)

369. D-galactose 1-phosphatase, EC 3.1.3.10
   H2O + D-Galactose 1-phosphate → Phosphate + H+ + Galactose  (cytosol)

370. UDP-D-glucuronate pyrophosphohydrolase (periplasm), EC 3.6.1.45
   H2O + UDPglucuronate → UMP + D-Glucuronate 1-phosphate  (cytosol)

371. L-sorbitol dehydrogenase (L-sorbose-producing), EC 1.1.1.14
   NADH + H+ + L-Sorbose → NAD + D-Gulitol  (cytosol)

372. 1,4-alpha-glucan branching enzyme, EC 2.4.1.18
   Amylose ⇌ Glycogen  (cytosol)

373. cpd00155 phosphorylase, EC 2.4.1.1
   Phosphate + H+ + Glycogen ⇌ Glucose-1-phosphate + glycogen(n-1)  (cytosol)

374. glycogen phosphorylase, EC 2.4.1.1
   Phosphate + H+ + branching glycogen ⇌ Glucose-1-phosphate + glycogen(n-1)branch  (cytosol)

375. glycogen synthase (ADPGlc), EC 2.4.1.21
   ADPglucose + glycogen(n-1) ⇌ ADP + Glycogen  (cytosol)

376. 1,4-alpha-glucan branching enzyme (glycogen -> bglycogen), EC 2.4.1.18
   Glycogen ⇌ branching glycogen  (cytosol)

377. glycogen synthase (UDPGlc), EC 2.4.1.11
   UDP-glucose + glycogen(n-1) ⇌ UDP + Glycogen  (cytosol)

378. glutamate-5-semialdehyde dehydrogenase, EC 1.2.1.41
   NADH + L-Glutamyl 5-phosphate ⇌ NAD + Phosphate + L-Glutamate5-semialdehyde  (cytosol)

379. fatty-acid--CoA ligase (n-C26:0), peroxisomal, EC 6.2.1.3
   ATP + CoA + H+ + hexacosanoate → PPi + AMP + Hexacosanoyl-CoA  (cytosol)

380. fatty-acid--CoA ligase (n-C24:0), peroxisomal, EC 6.2.1.3
   ATP + CoA + H+ + tetracosanoate → PPi + AMP + Lignoceroyl-CoA  (cytosol)

381. fatty-acid--CoA ligase (octadecynoate), EC 6.2.1.3
   ATP + CoA + H+ + octadecynoate → PPi + AMP + Octadecynoyl-CoA  (cytosol)

382. biotin synthase, EC 2.8.1.6
   S + Dethiobiotin → 2 H+ + BIOT  (cytosol)

383. 4-amino-5-hydroxymethyl-2-methylpyrimidine synthetase
   AIR → Phosphate + Glycolaldehyde + Toxopyrimidine  (cytosol)

384. cytosine 5-methyltransferase, EC 2.1.1.37
   S-Adenosyl-L-methionine + Cytosine → S-Adenosyl-homocysteine + H+ + 5-Methylcytosine  (cytosol)

385. dihydroxy-acid dehydratase (2,3-dihydroxy-3-methylpentanoate), EC 4.2.1.9
   2,3-Dihydroxy-3-methylvalerate → H2O + (R)-2-Oxo-3-methylpentanoate  (cytosol)

386. alpha-amylase, EC 3.2.1.1
   Starch ⇌ Dextrin  (cytosol)

387. alpha-N-arabinofuranosidase, EC 3.2.1.55
   2 H2O + Arabinan ⇌ 3 L-Arabinose  (cytosol)

388. xylan 1,4-beta-xylosidase, EC 3.2.1.37
   H2O + 1,4-beta-D-Xylan ⇌ Xylose  (cytosol)

389. fatty-acid--CoA ligase (Iso-C16:1), EC 6.2.1.3
   ATP + CoA + Fatty acid (Iso-C16:1) → PPi + AMP + Iso-C16:1 CoA  (cytosol)

390. fatty-acid--CoA ligase (anteiso-C17:1), EC 6.2.1.3
   ATP + CoA + Fatty acid (Anteiso-C17:1) → PPi + AMP + Anteiso-C17:1 CoA  (cytosol)

391. fatty-acid--CoA ligase (Iso-C17:1), EC 6.2.1.3
   ATP + CoA + Fatty acid (Iso-C17:1) → PPi + AMP + Iso-C17:1 CoA  (cytosol)

392. dCMP deaminase (CMP), EC 3.5.4.12
   H2O + CMP + H+ → NH3 + UMP  (cytosol)

393. NAD kinase (GTP), EC 2.7.1.23
   NAD + GTP → NADP + GDP  (cytosol)

394. NAD kinase (dGTP), EC 2.7.1.23
   NAD + dGTP → NADP + dGDP  (cytosol)

395. NAD kinase (dTTP), EC 2.7.1.23
   NAD + TTP → NADP + dTDP  (cytosol)

396. cob(I)alamin adenosyltransferase, EC 2.5.1.17
   H2O + ATP + Cbl ⇌ Phosphate + PPi + Calomide  (cytosol)

397. Phosphatidylserine decarboxylase (Ecoli), EC 4.1.1.65
   H+ + phosphatidylserine (Ecoli) → CO2 + Phosphatidylethanolamine (Ecoli)  (cytosol)

398. CDP-glycerol:poly(glycerophosphate) glycerophosphotransferase, EC 2.7.8.12
   45 CDPglycerol + N-Acetyl-beta-D-mannosaminyl-1,4-N-acetyl-D- glucosaminyldiphosphoundecaprenol → 45 CMP + Prenol-45n teichoic acid  (cytosol)

399. Poly(glycerol-phosphate) alpha-glucosyltransferase, EC 2.4.1.52
   45 UDP-glucose + Prenol-45n teichoic acid → 45 UDP + Prenol-45n teichoic acid-glucose substituted  (cytosol)

400. Teichoic acid (unsubstituted) export, EC 3.6.3.40
   Prenol-45n teichoic acid + Peptidoglycan polymer (n-1 subunits) → Undecaprenylphosphate + glycerol teichoic acid (n=45), linked, unsubstituted  (cytosol)

401. Teichoic acid (D-alanine substituted) export, EC 3.6.3.40
   Prenol-45n teichoic acid-alanine substituted + Peptidoglycan polymer (n-1 subunits) → Undecaprenylphosphate + glycerol teichoic acid (n=45), linked, D-ala substituted  (cytosol)

402. isoheptadecanoyl-phosphatidylserine decarboxylase, EC 4.1.1.65
   CO2 + Diisoheptadecanoylphosphatidylethanolamine → 2 H+ + Diisoheptadecanoylphosphatidylserine  (cytosol)

403. anteisoheptadecanoyl-phosphatidylserine decarboxylase, EC 4.1.1.65
   CO2 + Dianteisoheptadecanoylphosphatidylethanolamine → 2 H+ + Dianteisoheptadecanoylphosphatidylserine  (cytosol)

404. isotetradecanoyl-phosphatidylserine decarboxylase, EC 4.1.1.65
   CO2 + Diisotetradecanoylphosphatidylethanolamine → 2 H+ + Diisotetradecanoylphosphatidylserine  (cytosol)

405. isopentadecanoyl-phosphatidylserine decarboxylase, EC 4.1.1.65
   CO2 + Diisopentadecanoylphosphatidylethanolamine → 2 H+ + Diisopentadecanoylphosphatidylserine  (cytosol)

406. anteisopentadecanoyl-phosphatidylserine decarboxylase, EC 4.1.1.65
   CO2 + Dianteisopentadecanoylphosphatidylethanolamine → 2 H+ + Dianteisopentadecanoylphosphatidylserine  (cytosol)

407. isohexadecanoyl-phosphatidylserine decarboxylase, EC 4.1.1.65
   CO2 + Diisohexadecanoylphosphatidylethanolamine → 2 H+ + Diisohexadecanoylphosphatidylserine  (cytosol)

408. isoheptadecanoyl-Diacylglycerol kinase, EC 2.7.1.107
   ATP + 1,2-Diisoheptadecanoyl-sn-glycerol → ADP + 1,2-diisoheptadecanoyl-sn-glycerol 3-phosphate  (cytosol)

409. anteisoheptadecanoyl-Diacylglycerol kinase, EC 2.7.1.107
   ATP + 1,2-Dianteisoheptadecanoyl-sn-glycerol → ADP + 1,2-dianteisoheptadecanoyl-sn-glycerol 3-phosphate  (cytosol)

410. isotetradecanoyl-Diacylglycerol kinase, EC 2.7.1.107
   ATP + 1,2-Diisotetradecanoyl-sn-glycerol → ADP + 1,2-diisotetradecanoyl-sn-glycerol 3-phosphate  (cytosol)

411. isopentadecanoyl-Diacylglycerol kinase, EC 2.7.1.107
   ATP + 1,2-Diisopentadecanoyl-sn-glycerol → ADP + 1,2-diisopentadecanoyl-sn-glycerol 3-phosphate  (cytosol)

412. anteisopentadecanoyl-Diacylglycerol kinase, EC 2.7.1.107
   ATP + 1,2-Dianteisopentadecanoyl-sn-glycerol → ADP + 1,2-dianteisopentadecanoyl-sn-glycerol 3-phosphate  (cytosol)

413. isohexadecanoyl-Diacylglycerol kinase, EC 2.7.1.107
   ATP + 1,2-Diisohexadecanoyl-sn-glycerol → ADP + 1,2-diisohexadecanoyl-sn-glycerol 3-phosphate  (cytosol)

414. palmitoyl-lipoteichoic acid synthesis (n=24), linked, unsubstituted, EC 2.7.8.12
   24 CDPglycerol + Diglucosyl-1,2 dipalmitoylglycerol → 24 CMP + Palmitoyllipoteichoic acid (n=24), linked, unsubstituted  (cytosol)

415. palmitoyl-lipoteichoic acid synthesis (n=24), linked, glucose substituted, EC 2.4.1.52
   24 UDP-glucose + Palmitoyllipoteichoic acid (n=24), linked, unsubstituted → 24 UDP + Palmitoyllipoteichoic acid (n=24), linked, glucose substituted  (cytosol)

416. myristoyl-lipoteichoic acid synthesis (n=24), linked, unsubstituted, EC 2.7.8.12
   24 CDPglycerol + Diglucosyl-1,2 dimyristoylglycerol → 24 CMP + Myristoyllipoteichoic acid (n=24), linked, unsubstituted  (cytosol)

417. myristoyl-lipoteichoic acid synthesis (n=24), linked, glucose substituted, EC 2.4.1.52
   24 UDP-glucose + Myristoyllipoteichoic acid (n=24), linked, unsubstituted → 24 UDP + Myristoyllipoteichoic acid (n=24), linked, glucose substituted  (cytosol)

418. stearoyl-lipoteichoic acid synthesis (n=24), linked, unsubstituted, EC 2.7.8.12
   24 CDPglycerol + Diglucosyl-1,2 distearoylglycerol → 24 CMP + Stearoyllipoteichoic acid (n=24), linked, unsubstituted  (cytosol)

419. stearoyl-lipoteichoic acid synthesis (n=24), linked, glucose substituted, EC 2.4.1.52
   24 UDP-glucose + Stearoyllipoteichoic acid (n=24), linked, unsubstituted → 24 UDP + Stearoyllipoteichoic acid (n=24), linked, glucose substituted  (cytosol)

420. isoheptadecanoyl-lipoteichoic acid synthesis (n=24), linked, unsubstituted, EC 2.7.8.12
   24 CDPglycerol + Diglucosyl-1,2 diisoheptadecanoylglycerol → 24 CMP + Isoheptadecanoyllipoteichoic acid (n=24), linked, unsubstituted  (cytosol)

421. isoheptadecanoyl-lipoteichoic acid synthesis (n=24), linked, glucose substituted, EC 2.4.1.52
   24 UDP-glucose + Isoheptadecanoyllipoteichoic acid (n=24), linked, unsubstituted → 24 UDP + Isoheptadecanoyllipoteichoic acid (n=24), linked, glucose substituted  (cytosol)

422. anteisoheptadecanoyl-lipoteichoic acid synthesis (n=24), linked, unsubstituted, EC 2.7.8.12
   24 CDPglycerol + Diglucosyl-1,2 dianteisoheptadecanoylglycerol → 24 CMP + Anteisoheptadecanoyllipoteichoic acid (n=24), linked, unsubstituted  (cytosol)

423. anteisoheptadecanoyl-lipoteichoic acid synthesis (n=24), linked, glucose substituted, EC 2.4.1.52
   24 UDP-glucose + Anteisoheptadecanoyllipoteichoic acid (n=24), linked, unsubstituted → 24 UDP + Anteisoheptadecanoyllipoteichoic acid (n=24), linked, glucose substituted  (cytosol)

424. isotetradecanoyl-lipoteichoic acid synthesis (n=24), linked, unsubstituted, EC 2.7.8.12
   24 CDPglycerol + Diglucosyl-1,2 diisotetradecanoylglycerol → 24 CMP + Isotetradecanoyllipoteichoic acid (n=24), linked, unsubstituted  (cytosol)

425. isotetradecanoyl-lipoteichoic acid synthesis (n=24), linked, glucose substituted, EC 2.4.1.52
   24 UDP-glucose + Isotetradecanoyllipoteichoic acid (n=24), linked, unsubstituted → 24 UDP + Isotetradecanoyllipoteichoic acid (n=24), linked, glucose substituted  (cytosol)

426. isopentadecanoyl-lipoteichoic acid synthesis (n=24), linked, unsubstituted, EC 2.7.8.12
   24 CDPglycerol + Diglucosyl-1,2 diisopentadecanoylglycerol → 24 CMP + Isopentadecanoyllipoteichoic acid (n=24), linked, unsubstituted  (cytosol)

427. isopentadecanoyl-lipoteichoic acid synthesis (n=24), linked, glucose substituted, EC 2.4.1.52
   24 UDP-glucose + Isopentadecanoyllipoteichoic acid (n=24), linked, unsubstituted → 24 UDP + Isopentadecanoyllipoteichoic acid (n=24), linked, glucose substituted  (cytosol)

428. anteisopentadecanoyl-lipoteichoic acid synthesis (n=24), linked, unsubstituted, EC 2.7.8.12
   24 CDPglycerol + Diglucosyl-1,2 dianteisopentadecanoylglycerol → 24 CMP + Anteisopentadecanoyllipoteichoic acid (n=24), linked, unsubstituted  (cytosol)

429. anteisopentadecanoyl-lipoteichoic acid synthesis (n=24), linked, glucose substituted, EC 2.4.1.52
   24 UDP-glucose + Anteisopentadecanoyllipoteichoic acid (n=24), linked, unsubstituted → 24 UDP + Anteisopentadecanoyllipoteichoic acid (n=24), linked, glucose substituted  (cytosol)

430. isohexadecanoyl-lipoteichoic acid synthesis (n=24), linked, unsubstituted, EC 2.7.8.12
   24 CDPglycerol + Diglucosyl-1,2 diisohexadecanoylglycerol → 24 CMP + Isohexadecanoyllipoteichoic acid (n=24), linked, unsubstituted  (cytosol)

431. isohexadecanoyl-lipoteichoic acid synthesis (n=24), linked, glucose substituted, EC 2.4.1.52
   24 UDP-glucose + Isohexadecanoyllipoteichoic acid (n=24), linked, unsubstituted → 24 UDP + Isohexadecanoyllipoteichoic acid (n=24), linked, glucose substituted  (cytosol)

432. fatty-acid--CoA ligase (Iso-C14:0), EC 6.2.1.3
   ATP + CoA + H+ + fa1 → PPi + AMP + Iso-C14:0 CoA  (cytosol)

433. fatty-acid--CoA ligase (anteiso-C15:0), EC 6.2.1.3
   ATP + CoA + H+ + fa4 → PPi + AMP + Anteiso-C15:0 CoA  (cytosol)

434. fatty-acid--CoA ligase (Iso-C15:0), EC 6.2.1.3
   ATP + CoA + H+ + fa3 → PPi + AMP + Iso-C15:0 CoA  (cytosol)

435. fatty-acid--CoA ligase (Iso-C16:0), EC 6.2.1.3
   ATP + CoA + H+ + fa6 → PPi + AMP + Iso-C16:0 CoA  (cytosol)

436. fatty-acid--CoA ligase (anteiso-C17:0), EC 6.2.1.3
   ATP + CoA + H+ + fa12 → PPi + AMP + Anteiso-C17:0 CoA  (cytosol)

437. fatty-acid--CoA ligase (Iso-C17:0), EC 6.2.1.3
   ATP + CoA + H+ + fa11 → PPi + AMP + Iso-C17:0 CoA  (cytosol)

438. S-Adenosyl-L-methionine:tRNA (guanine-N1-)-methyltransferase, EC 2.1.1.31
   S-Adenosyl-L-methionine + tRNA guanine → S-Adenosyl-homocysteine + H+ + tRNA containing N1-methylguanine  (cytosol)

439. S-Adenosyl-L-methionine:tRNA (guanine-N7-)-methyltransferase, EC 2.1.1.33
   S-Adenosyl-L-methionine + tRNA guanine → S-Adenosyl-homocysteine + tRNA containing N7-methylguanine  (cytosol)

440. rxn11599, EC 3.5.2.6
   H2O + Penicillin G → H+ + Benzylpenicilloic acid  (cytosol)

441. 4-(phosphonooxy)threonine:NAD oxidoreductase, EC 1.1.1.262
   NAD + 4-(Phosphonooxy)-threonine ⇌ NADH + CO2 + 3-Amino-2-oxopropyl phosphate  (cytosol)

442. adenine phosphoribosyltransferase, EC 2.4.2.7
   PPi + AICAR ⇌ PRPP + C04051  (cytosol)

443. 3-Hydroxybutyryl-CoA-hydratase
   H2O + Crotonyl-CoA ⇌ 3-Hydroxybutyryl-CoA  (cytosol)

444. 3-Hydroxybutyryl-CoA-reductase
   NAD + 3-Hydroxybutyryl-CoA ⇌ NADH + H+ + Acetoacetyl-CoA  (cytosol)

445. ferredoxin-NADP reductase, EC 1.18.1.2
   NADP + H+ + ferrodoxin (reduced form 4:2) ⇌ NADPH + ferrodoxin (oxidized form 4:2)  (cytosol)

446. proline oxidase, EC 1.5.1.2
   L-Proline + Ubiquinone-8 → H+ + 1-Pyrroline-5-carboxylate + Ubiquinol-8  (cytosol)

447. Spermidine dehydrogenase
   4-Aminobutanal + 1,3-Propanediamine + FADH2 → H2O + FAD + Spermidine  (cytosol)

448. Peptidoglycan subunit synthesis
   2 Undecaprenyl-diphospho-N-acetylmuramoyl--N-acetylglucosamine-L-ala-D-glu-meso-2-6-diaminopimeloyl-D-ala-D-ala → 2 H+ + 2 Bactoprenyl diphosphate + two linked disacharide pentapeptide murein units (uncrosslinked, middle of chain)  (cytosol)

449. [enzyme]-S-sulfanylcysteine:tRNA-uridine sulfurtransferase(ATP-hydrolysing), EC 2.8.1.4
   ATP + tRNA uridine + C15812 ⇌ PPi + AMP + C15811 + tRNA containing s2U  (cytosol)

450. ATP:[protein]-L-tyrosine O-phosphotransferase (receptor-type), EC 2.7.10.1, 2.7.10.2, 2.7.12.1, 2.7.12.2
   ATP + Protein tyrosine → ADP + Protein tyrosine phosphate  (cytosol)

451. Protein-tyrosine-phosphate phosphohydrolase, EC 3.1.3.48
   H2O + Protein tyrosine phosphate → Phosphate + H+ + Protein tyrosine  (cytosol)

452. Alditol:NAD+ 1-oxidoreductase, EC 1.1.1.21
   NADH + H+ + Aldose → NAD + Alditol  (cytosol)

453. Alditol:NADP+ 1-oxidoreductase, EC 1.1.1.21
   NADP + Alditol ⇌ NADPH + H+ + Aldose  (cytosol)